Sulfur metabolism - Aethina tumida (small hive beetle)
KEGG pathway atd00920
Organism: Aethina tumida (small hive beetle) (Eukaryotes > Animals > Insects > Coleoptera)
Derived from the reference map by orthology, which does not show that the pathway is active here.
Class: Metabolism > Energy metabolism

Reactions
Sulfate <=> Adenylyl sulfate. ATP + Sulfate <=> Diphosphate + Adenylyl sulfate (R00529, EC 2.7.7.4). Catalysed by 3'-phosphoadenosine 5'-phosphosulfate synthase: 109596044, 109600208.
Adenylyl sulfate => 3'-Phosphoadenylyl sulfate. ATP + Adenylyl sulfate <=> ADP + 3'-Phosphoadenylyl sulfate (R00509, EC 2.7.1.25). Catalysed by 3'-phosphoadenosine 5'-phosphosulfate synthase: 109596044, 109600208.
3'-Phosphoadenylyl sulfate => Adenylyl sulfate. 3'-Phosphoadenylyl sulfate + H2O <=> Adenylyl sulfate + Orthophosphate (R00508, EC 3.1.3.7). Catalysed by 3'(2'), 5'-bisphosphate nucleotidase: 109609358.
Sulfite => Sulfate. Sulfite + Oxygen + H2O <=> Sulfate + Hydrogen peroxide (R00533, EC 1.8.3.1). Catalysed by sulfite oxidase: shop (109596495).
Hydrogen sulfide => S-Sulfanylglutathione. Hydrogen sulfide + Glutathione + Quinone <=> S-Sulfanylglutathione + Hydroquinone (R11929, EC 1.8.5.8). Catalysed by eukaryotic sulfide quinone oxidoreductase: Sqor (109595800).
S-Sulfanylglutathione => Sulfite. S-Sulfanylglutathione + Oxygen + H2O <=> Glutathione + Sulfite (R08678, EC 1.13.11.18). Catalysed by sulfur dioxygenase: 109608965.
Methanethiol => Hydrogen sulfide. Methanethiol + Oxygen + H2O <=> Hydrogen sulfide + Formaldehyde + Hydrogen peroxide (R01851, EC 1.8.3.4). Catalysed by methanethiol oxidase: 109609006.
